Organism: Brassica napus
Source: MapMan bin assignment (PLAZA 5.0)

Formylmethionine deformylase (6):
A06p11430, C05p13550, C09p62480, A09p61430, C08p44990, A10p24010

MapMan bin: Protein biosynthesis > organelle machinery > peptide deformylation
Identifier: 17.7.6
Parent bin: Protein biosynthesis > organelle machinery
Child terms with annotated genes: Protein biosynthesis > organelle machinery > peptide deformylation > formylmethionine deformylase (PDF) (6)
